A KEGG organism pathway
Organism: Blautia argi (Prokaryotes > Bacteria > Clostridia > Blautia)
The steps and any description are KEGG's general ones. This genome's genes are matched to them by orthology.

[Genes]
- DQQ01_00215: beta-galactosidase [K01190; EC 3.2.1.23]
- DQQ01_01165: glycoside hydrolase family 2 [K01190; EC 3.2.1.23]
- DQQ01_01340: beta-galactosidase [K01190; EC 3.2.1.23]
- DQQ01_07185: beta-galactosidase [K01190; EC 3.2.1.23]
- DQQ01_13900: glycoside hydrolase family 2 protein [K01190; EC 3.2.1.23]
- DQQ01_01980: beta-N-acetylhexosaminidase [K12373; EC 3.2.1.52]
- DQQ01_03330: alpha-mannosidase [K01191; EC 3.2.1.24]
- DQQ01_03385: glycoside hydrolase family 2 protein [K01192; EC 3.2.1.25]
- DQQ01_14905: glycoside hydrolase family 2 protein [K01192; EC 3.2.1.25]
- DQQ01_01755: N(4)-(beta-N-acetylglucosaminyl)-L-asparaginase [K01444; EC 3.5.1.26]
- DQQ01_13570: glucosylceramidase [K01201; EC 3.2.1.45]

Name of this pathway: Other glycan degradation - Blautia argi
KEGG pathway blau00511
Class: Metabolism > Glycan biosynthesis and metabolism
